Organism: Tepidibacter 8C15b, genome GCF_934924865.1 (Clostridia); 1 of 12 orthologous groups of one pathway present.

- TadD, Flp/Tad pilus assembly pilotin TadD, contains TPR repeats (COG5010): M2214_RS03190 (WP_248482755.1, 377 aa)
Not found in this genome: CpaA (COG4960), CpaB (COG3745), CpaC (COG4964), CpaE (COG4963), CpaF (COG4962), Flp (COG3847), RcpB (COG6008), TadB (COG4965), TadC (COG2064), TadE (COG4961), TadF (COG6007)

Pathway or system: Flp/Tad pili.
